Novobiocin biosynthesis - Labilibaculum antarcticum
KEGG pathway mbas00401
Organism: Labilibaculum antarcticum (Prokaryotes > Bacteria > Bacteroidota > Labilibaculum)
The steps and any description are KEGG's general ones. This genome's genes are matched to them by orthology.
Class: Metabolism > Biosynthesis of other secondary metabolites

Reactions:
* L-Tyrosine <=> 3-(4-Hydroxyphenyl)pyruvate. L-Tyrosine + 2-Oxoglutarate <=> 3-(4-Hydroxyphenyl)pyruvate + L-Glutamate (R00734, EC 2.6.1.1, 2.6.1.9). Catalysed by aspartate aminotransferase: ALGA_0365, ALGA_2078; histidinol-phosphate aminotransferase: ALGA_0208.
* Prephenate => 3-(4-Hydroxyphenyl)pyruvate. Prephenate + NAD+ <=> 3-(4-Hydroxyphenyl)pyruvate + CO2 + NADH + H+ (R01728, EC 1.3.1.12). Catalysed by prephenate dehydrogenase: ALGA_3640.
